Organism: Natrononativus amylolyticus CGA73, genome GCF_024362525.1 (Euryarchaeota); 6 of 15 orthologous groups of one pathway present.

- AccB, Biotin carboxyl carrier protein (COG0511): NMQ11_RS16235 (WP_255171398.1, 81 aa)
- FabG, 3-oxoacyl-[acyl-carrier-protein] reductase (COG1028; EC 1.1.1.100): NMQ11_RS08600 (WP_255167220.1, 266 aa), NMQ11_RS09035 (WP_255167354.1, 238 aa), NMQ11_RS10070 (WP_255167747.1, 247 aa), NMQ11_RS12985 (WP_255168817.1, 246 aa), NMQ11_RS13570 (WP_255168984.1, 263 aa), NMQ11_RS14110 (WP_255169091.1, 259 aa), NMQ11_RS14260 (WP_255169118.1, 234 aa), NMQ11_RS14985 (WP_255169255.1, 255 aa), NMQ11_RS16415 (WP_255171433.1, 285 aa), NMQ11_RS18340 (WP_255171138.1, 247 aa), NMQ11_RS18360 (WP_255171142.1, 254 aa), NMQ11_RS18365 (WP_255171143.1, 252 aa), NMQ11_RS19120 (WP_255171797.1, 263 aa), NMQ11_RS19180 (WP_255171728.1, 263 aa)
  a (3R)-hydroxyacyl-[ACP] + NADP(+) = a 3-oxoacyl-[ACP] + NADPH + H(+)
- PaaJ, Acetyl-CoA acetyltransferase (COG0183; EC 2.3.1.9): NMQ11_RS03125 (WP_255169936.1, 398 aa), NMQ11_RS04795 (WP_255170266.1, 388 aa), NMQ11_RS08765 (WP_255167272.1, 384 aa), NMQ11_RS11000 (WP_255168070.1, 391 aa), NMQ11_RS14205 (WP_255169107.1, 378 aa), NMQ11_RS18310 (WP_255171132.1, 392 aa)
  2 acetyl-CoA = acetoacetyl-CoA + CoA
- FadB, 3-hydroxyacyl-CoA dehydrogenase (COG1250; EC 1.1.1.35): NMQ11_RS01440 (WP_255169609.1, 658 aa), NMQ11_RS02870 (WP_255169884.1, 284 aa), NMQ11_RS18405 (WP_255171151.1, 291 aa), NMQ11_RS19465 (WP_255171777.1, 296 aa)
  a (3S)-3-hydroxyacyl-CoA + NAD(+) = a 3-oxoacyl-CoA + NADH + H(+)
- CaiD, Enoyl-CoA hydratase/carnithine racemase (COG1024; EC 4.2.1.17;EC 4.2.1.149): NMQ11_RS01440 (WP_255169609.1, 658 aa), NMQ11_RS03625 (WP_255170035.1, 261 aa), NMQ11_RS06715 (WP_255170636.1, 232 aa), NMQ11_RS08075 (WP_255167001.1, 254 aa), NMQ11_RS14995 (WP_255169257.1, 254 aa), NMQ11_RS18350 (WP_255171140.1, 256 aa), NMQ11_RS18355 (WP_255171141.1, 273 aa), NMQ11_RS19470 (WP_255171778.1, 273 aa)
  (1) a 4-saturated-(3S)-3-hydroxyacyl-CoA = a (3E)-enoyl-CoA + H2O. (2) a (3S)-3-hydroxyacyl-CoA = a (2E)-enoyl-CoA + H2O; (R)-carnitinyl-CoA = crotonobetainyl-CoA + H2O
- CaiA, Acyl-CoA dehydrogenase (COG1960; EC 1.3.99.-): NMQ11_RS00820 (WP_255169491.1, 601 aa), NMQ11_RS01435 (WP_255169608.1, 383 aa), NMQ11_RS01535 (WP_255169627.1, 384 aa), NMQ11_RS02855 (WP_255169881.1, 380 aa), NMQ11_RS02960 (WP_255169902.1, 380 aa), NMQ11_RS08550 (WP_255167202.1, 380 aa), NMQ11_RS08590 (WP_255167216.1, 401 aa), NMQ11_RS09470 (WP_255167509.1, 374 aa), NMQ11_RS11395 (WP_255168222.1, 379 aa), NMQ11_RS14975 (WP_255169253.1, 382 aa), NMQ11_RS15080 (WP_255169274.1, 387 aa), NMQ11_RS17380 (WP_255170961.1, 388 aa), NMQ11_RS18375 (WP_255171145.1, 376 aa)
Not found in this genome: AccA (COG0825), AccC (COG0439), AccD (COG0777), FabD (COG0331), FabH (COG0332), FabA (COG0764), FabI (COG0623), FabB (COG0304), AcpP (COG0236)

Pathway or system: Fatty acids biosynthesis.
